L-valine biosynthesis in Grimontia sedimenti

Class: Amino-acid biosynthesis. Proteins placed by automatic annotation (unreviewed entries).

Sub-pathway: L-valine from pyruvate
Step 1 of 4: acetolactate synthase (EC 2.2.1.6). Genes: G5S52_20665 (A0A6M1RBB5), ilvN (G5S52_16030, A0A6M1RI21), G5S52_16025 (A0A6M1RLS8)
  2 pyruvate + H(+) = (2S)-2-acetolactate + CO2 [RHEA:25249]
Step 2 of 4: ketol-acid reductoisomerase (NADP(+)) (EC 1.1.1.86); ketol-acid reductoisomerase [NAD(P)(+)] (EC 1.1.1.383). Genes: ilvC (G5S52_17035, A0A6M1RME5)
  (2R)-2,3-dihydroxy-3-methylbutanoate + NADP(+) = (2S)-2-acetolactate + NADPH + H(+) [RHEA:22068]
  (2R,3R)-2,3-dihydroxy-3-methylpentanoate + NADP(+) = (S)-2-ethyl-2-hydroxy-3-oxobutanoate + NADPH + H(+) [RHEA:13493]
Step 3 of 4: dihydroxy-acid dehydratase (EC 4.2.1.9). Genes: ilvD (G5S52_20680, A0A6M1RPS2)
  (2R)-2,3-dihydroxy-3-methylbutanoate = 3-methyl-2-oxobutanoate + H2O [RHEA:24809]
  (2R,3R)-2,3-dihydroxy-3-methylpentanoate = (S)-3-methyl-2-oxopentanoate + H2O [RHEA:27694]
Step 4 of 4: branched-chain-amino-acid transaminase (EC 2.6.1.42). Genes: ilvE (G5S52_20675, A0A6M1RVH6)
  L-isoleucine + 2-oxoglutarate = (S)-3-methyl-2-oxopentanoate + L-glutamate [RHEA:24801]
  L-valine + 2-oxoglutarate = 3-methyl-2-oxobutanoate + L-glutamate [RHEA:24813]
  L-leucine + 2-oxoglutarate = 4-methyl-2-oxopentanoate + L-glutamate [RHEA:18321]
